One subsystem of 2763644.3 (emmamglass/ProbioticsAndWomensHealth), a genome-scale metabolic model of Zhenpiania hominis: 12 reactions and 29 genes.
The model file names no subsystems; reactions are grouped by the subsystem or pathway that their identifiers have in BiGG, VMH, KEGG or MetaCyc, so a group may be only a fragment of its pathway.
Identifiers like amic:Ami3637_05245 are KEGG genes, often of other species, which seem to stand in for this genome's matching genes.

1. Phenylalanine Transaminase, EC 2.6.1.1, 2.6.1.5, 2.6.1.57
   Phenylpyruvate + L-Glutamate <=> L-Phenylalanine + 2-Oxoglutarate  (cytosol)
   Genes: amic:Ami3637_05245 or blab:EYS05_08500 or mdv:C5Q96_00430 or amic:Ami3637_06685 or eat:EAT1b_3021 or euu:ADJ67_04400

2. 3-oxo-5,6-dehydrosuberyl-CoA thiolase, EC 2.3.1.16
   (5Z)-7-carboxy-3-oxohept-5-enoyl-CoA + CoA <=> 5-Carboxy-2-pentenoyl-CoA + Acetyl-CoA  (cytosol)
   Genes: nfa:NFA_41970

3. Acetaldehyde Dehydrogenase (Acetylating), EC 1.2.1.10
   NAD + CoA + Acetaldehyde <=> NADH + Acetyl-CoA + H+  (cytosol)
   Genes: str:Sterm_1044 or amic:Ami3637_00890 or dsa:Desal_0467

4. 2,3-Dehydroadipyl-Coa Hydratase, EC 4.2.1.17
   (3S)-3-Hydroxyadipyl-CoA <=> H2O + 5-Carboxy-2-pentenoyl-CoA  (cytosol)
   Genes: dex:HWD60_13890

5. 2-(1,2-Epoxy-1,2-Dihydrophenyl)Acetyl-Coa Isomerase, EC 5.3.3.18
   2-Oxepin-2(3H)-ylideneacetyl-CoA => 2-(1,2-Epoxy-1,2-dihydrophenyl)acetyl-CoA  (cytosol)
   Genes: nfa:NFA_41970

6. 3-Hydroxyadipyl-Coa Dehydrogenase, EC 1.1.1.157, 1.1.1.35
   (3S)-3-Hydroxyadipyl-CoA + NAD <=> 3-Oxoadipyl-CoA + NADH + H+  (cytosol)
   Genes: dku:Desku_0333 or amic:Ami3637_06185 or cae:SMB_G2041 or amij:EQM06_05185 or sted:SPTER_32380

7. N-Benzoylglycine amidohydrolase, EC 3.5.1.32
   Hippurate + H2O <=> Benzoate + Glycine  (cytosol)
   Genes: rep:IE4803_PD00004 or nen:NCHU2750_35540

8. Caffeoyl-CoA O-methyltransferase, EC 2.1.1.104
   Caffeoyl-CoA + S-Adenosyl-L-methionine <=> Feruloyl-CoA + S-Adenosyl-homocysteine + H+  (cytosol)
   Genes: bce:BC4378

9. 2-phenylacetamide amidohydrolase, EC 3.5.1.4
   2-Phenylacetamide + H2O + H+ <=> NH3 + PACT  (cytosol)
   Genes: lagg:B0E33_10030

10. Phenylacetate-Coa Ligase, EC 6.2.1.30
   PACT + ATP + CoA => Phenylacetyl-CoA + PPi + AMP + 2 H+  (cytosol)
   Genes: mmq:MmarC5_0861 or dov:DSCO28_35770 or cmiu:B1H56_03290 or dfg:B0537_02770 or dba:Dbac_1405 or dalk:DSCA_28400

11. R09840, EC 3.1.2.-
   H2O + Phenylacetyl-CoA => 2-phenylacetate + CoA + H+  (cytosol)
   Genes: erb:A4V01_18175 or amic:Ami3637_14460

12. Phenylpropanoate:NAD+ delta2-oxidoreductase, EC 1.3.1.31
   (E)-Cinnamate + NADH + H+ <=> Phenylpropanoate + NAD  (cytosol)
   Genes: cbk:CLL_A1978

Subsystem: Phenylalanine metabolism